Regulon: 935472 targets
Species: Arabidopsis lyrata
Database: PlantRegMap
Method: promoter motif matches that lie in conserved elements or pass the FunTFBS conservation filter

Targets with a functional binding site (FunTFBS) (9):
352250, 471202, 480010, 483729, 490635, 493143, 493441, 925253, 947129

Targets with a motif in a conserved element (30):
328819, 349233, 358443, 359318, 470916, 472995, 474578, 475340, 475584, 478852, 483263, 483497, 486373, 486605, 490808, 490895, 491719, 493775, 494453, 909634, 921978, 924425, 924607, 930777, 930916,
933364, 935563, 936442, 941391, 946761
